# Protein translocation > nucleus > nucleocytoplasmic transport > nuclear pore complex (NPC) > transmembrane ring

Organism: Dioscorea dumetorum
Source: MapMan bin assignment (PLAZA 5.0)

Protein translocation > nucleus > nucleocytoplasmic transport > nuclear pore complex (NPC) > transmembrane ring > nucleoporin (GP210) (2):
DDU469G0125, DDU469G0335

Protein translocation > nucleus > nucleocytoplasmic transport > nuclear pore complex (NPC) > transmembrane ring > nucleoporin (NDC1) (2):
- DDU159G0007
- DDU273G0307

Identifier: 23.5.1.1.4
Parent bin: Protein translocation > nucleus > nucleocytoplasmic transport > nuclear pore complex (NPC)
Child terms with annotated genes: Protein translocation > nucleus > nucleocytoplasmic transport > nuclear pore complex (NPC) > transmembrane ring > nucleoporin (GP210) (2); Protein translocation > nucleus > nucleocytoplasmic transport > nuclear pore complex (NPC) > transmembrane ring > nucleoporin (NDC1) (2)
